Tetrahydrofolate biosynthesis II

Organism: Oryza glumaepatula
Source: Plant Reactome R-OGU-1119523; GO: tetrahydrofolate biosynthetic process (GO:0046654)

Inferred computationally, by protein orthology, from the curated rice pathway; names of forms and residue numbers follow that pathway's proteins.

Parent pathway: Cofactor biosyntheses

Steps, following the curated links (steps without a link are placed after those that make their inputs):

(1) dihydroneopterin aldolase
Equation: dihydroneopterin → glycolaldehyde + 6-hydroxymethyl-dihydropterin
Compartment: cytosol
Enzyme or catalyst: dihydroneopterin aldolase, dihydroneopterin aldolase activity (EC 4.1.2.25)
Where:
  dihydroneopterin = 7,8-dihydroneopterin
  dihydroneopterin aldolase = any of OGLUM08G24760, OGLUM06G03700
Next: step 2

(2) 2-amino-4-hydroxy-6-hydroxymethyldihydropteridine pyrophosphokinase
Equation: 6-hydroxymethyl-dihydropterin + ATP → 2-amino-4-hydroxy-6-hydroxymethyl-7,8-dihydropteridine diphosphate + AMP
Compartment: cytosol
Enzyme or catalyst: 2-amino-4-hydroxy-6-hydroxymethyldihydropteridine diphosphokinase, 2-amino-4-hydroxy-6-hydroxymethyldihydropteridine diphosphokinase activity (EC 2.7.6.3)
Where:
  2-amino-4-hydroxy-6-hydroxymethyl-7,8-dihydropteridine diphosphate = (2-amino-4-hydroxy-7,8-dihydropteridin-6-yl)methyl trihydrogen diphosphate
  2-amino-4-hydroxy-6-hydroxymethyldihydropteridine diphosphokinase = any of OGLUM07G22270, OGLUM11G01610
Next: step 3

(3) Dihydropteroate synthase
Equation: ABENZ + 2-amino-4-hydroxy-6-hydroxymethyl-7,8-dihydropteridine diphosphate → 7,8-dihydropteroate + PPi
Compartment: cytosol
Enzyme or catalyst: dihydropteroate synthase, dihydropteroate synthase activity (EC 2.5.1.15)
Where:
  ABENZ = 4-aminobenzoic acid
  7,8-dihydropteroate = 7,8-dihydropteroic acid
  dihydropteroate synthase = any of OGLUM07G22270, OGLUM10G14310

(4) dihydrofolate reductase
Equation: DHF + NADPH + H+ → NADP+ + THF
Compartment: cytosol
Enzyme or catalyst: dihydrofolate reductase, dihydrofolate reductase activity (EC 1.5.1.3)
Where:
  DHF = dihydrofolate(2-)
  THF = (6S)-5,6,7,8-tetrahydrofolate(2-)
  dihydrofolate reductase = any of OGLUM12G12070, OGLUM11G13250
Next: step 6, step 5
Leads on, in another pathway, to: Glycine hydroxymethyltransferase (in Glycine biosynthesis I); Glycine hydroxymethyltransferase II (in Folate polyglutamylation I)

(5) tetrahydrofolate synthase
Equation: ATP + L-Glu + THF → ADP + Pi + THF-L-glutamate
Compartment: cytosol
Enzyme or catalyst: tetrahydrofolate synthase, tetrahydrofolylpolyglutamate synthase activity (EC 6.3.2.17)
Where:
  L-Glu = L-glutamate(1-)
  THF-L-glutamate = 5,6,7,8-tetrahydrofolyl-L-glutamic acid
  tetrahydrofolate synthase = any of OGLUM10G14780, OGLUM03G00870, OGLUM10G17780

(6) folylpolyglutamate synthetase
Equation: ATP + a tetrahydrofolate polyglutamate + L-Glu → ADP + Pi + a tetrahydrofolate polyglutamate
Compartment: cytosol
Enzyme or catalyst: tetrahydrofolate synthase, tetrahydrofolylpolyglutamate synthase activity (EC 6.3.2.17)
Follows, from another pathway: Glycine hydroxymethyltransferase (in Glycine biosynthesis I)

(7) an N10-formyl-tetrahydrofolate+ADP+phosphate->a tetrahydrofolate polyglutamate+ATP+formate
Equation: an N10-formyl-tetrahydrofolate + ADP + Pi → a tetrahydrofolate polyglutamate + ATP + HCOOH
Compartment: cytosol
Enzyme or catalyst: OGLUM09G12540
Where:
  HCOOH = formate

Participating genes (11): OGLUM03G00870, OGLUM06G03700, OGLUM07G22270, OGLUM08G24760, OGLUM09G12540, OGLUM10G14310, OGLUM10G14780, OGLUM10G17780, OGLUM11G01610, OGLUM11G13250, OGLUM12G12070